MapMan bin: Cell cycle organisation > mitosis and meiosis > meiotic recombination > meiotic crossover > class I interference-sensitive crossover pathway > transverse filament protein of synaptonemal complex (ZYP1/ZIP1)
Species: Lupinus albus
Database: MapMan bin assignment (PLAZA 5.0)
Identifier: 13.3.5.5.1.3
Parent bin: Cell cycle organisation > mitosis and meiosis > meiotic recombination > meiotic crossover > class I interference-sensitive crossover pathway

Genes assigned to this bin (2):
- Lalb_Chr10g0102381
- Lalb_Chr10g0102391
